colupulone and cohumulone biosynthesis in Hypericibacter adhaerens
Subsystem of Hypericibacter-adhaerens (paromita98/RECONSTRUCTION-OF-GENOME-SCALE-METABOLIC-MODEL), a genome-scale metabolic model of Hypericibacter adhaerens. It holds 3 reactions and 3 genes.

reaction | equation | compartment | EC | gene rule | PMID
rxn00175_c0: Acetate:CoA ligase (AMP-forming) | ATP + CoA + Acetate => PPi + H+ + AMP + Acetyl-CoA | cytosol | 6.2.1.1 | NZ_CP042582_1_4419776_4417920 or NZ_CP042582_1_5473348_5471387 or NZ_CP042582_1_5735151_5733220 | -
rxn00226_c0: ATP:acetate adenylyltransferase | ATP + Acetate => PPi + Acetyl adenylate | cytosol | 6.2.1.1 | NZ_CP042582_1_4419776_4417920 or NZ_CP042582_1_5473348_5471387 or NZ_CP042582_1_5735151_5733220 | -
rxn00176_c0: acetyl adenylate:CoA acetyltransferase | CoA + Acetyl adenylate => H+ + AMP + Acetyl-CoA | cytosol | 6.2.1.1 | NZ_CP042582_1_4419776_4417920 or NZ_CP042582_1_5473348_5471387 or NZ_CP042582_1_5735151_5733220 | -

Genes: NZ_CP042582_1_4419776_4417920, NZ_CP042582_1_5473348_5471387, NZ_CP042582_1_5735151_5733220